Nucleotide excision repair - Faecalibacterium wellingii
KEGG pathway fah03420
Organism: Faecalibacterium wellingii (Prokaryotes > Bacteria > Clostridia > Faecalibacterium)
Projected from a reference pathway through KEGG orthologs, so not all of it need apply to this organism.
Only part of this genome's gene assignments is listed here.
Class: Genetic Information Processing > Replication and repair

## Genes
ligA (MTP37_06760): DNA ligase (NAD+) [K01972; EC 6.5.1.2]
polA (MTP37_03315): DNA polymerase I [K02335; EC 2.7.7.7]
uvrA (MTP37_07910): excinuclease ABC subunit A [K03701]
uvrB (MTP37_07915): excinuclease ABC subunit B [K03702]
uvrC (MTP37_02800): excinuclease ABC subunit C [K03703]
mfd (MTP37_11695): transcription-repair coupling factor (superfamily II helicase) [K03723; EC 5.6.2.4]
